Organism: Arthrobacter nitrophenolicus. Proteins placed by automatic annotation (unreviewed entries).

Member: assimilatory sulfite reductase (ferredoxin) (EC 1.8.7.1). Genes: nirB (E2R57_14300, L8TWF0)
  hydrogen sulfide + 6 oxidized [2Fe-2S]-[ferredoxin] + 3 H2O = sulfite + 6 reduced [2Fe-2S]-[ferredoxin] + 7 H(+) [RHEA:23132]

Pathway: nitrate reduction (assimilation) (nitrogen metabolism) in Arthrobacter nitrophenolicus.
